tyrosine degradation I

Organism: Brachypodium distachyon
Source: Plant Reactome R-BDI-1119506

Inferred computationally, by protein orthology, from the curated rice pathway; names of forms and residue numbers follow that pathway's proteins.

Part of: Amino acid catabolism

Steps, following the curated links (steps without a link are placed after those that make their inputs):

Step 1. Tyrosine aminotransferase
Inputs: L-Tyr + 2OG
Outputs: L-Glu + HPP
Takes place in: cytosol
Catalysed by: aminotransferase / tyrosine aminotransferase, L-tyrosine:2-oxoglutarate transaminase activity (EC 2.6.1.5)
Where:
  L-Tyr = L-tyrosine zwitterion
  2OG = 2-oxoglutarate(2-)
  L-Glu = L-glutamate(1-)
  HPP = 3-(4-hydroxyphenyl)pyruvate
  aminotransferase / tyrosine aminotransferase = any of Homologues of aminotransferase / tyrosine transaminase, LOC100822209, LOC100828620
  Homologues of aminotransferase / tyrosine transaminase = any of LOC100825535, LOC100841166
Followed by: step 2

Step 2. Conversion of HPP to HGTA
Inputs: HPP + O2
Outputs: CO2 + HGTA
Takes place in: cytosol
Catalysed by: LOC100841334, 4-hydroxyphenylpyruvate dioxygenase activity (EC 1.13.11.27)
Where:
  HGTA = homogentisate
Followed by: step 3

Step 3. Homogentisate 1,2-dioxygenase
Inputs: O2 + HGTA
Outputs: 4MAA
Takes place in: cytosol
Catalysed by: LOC100823907, homogentisate 1,2-dioxygenase activity (EC 1.13.11.5)
Where:
  4MAA = 4-maleylacetoacetate
Followed by: step 4

Step 4. Maleylacetoacetate isomerase
Inputs: 4MAA
Outputs: 4FAA
Takes place in: cytosol
Catalysed by: maleylacetoacetate isomerase, maleylacetoacetate isomerase activity (EC 5.2.1.2)
Where:
  4FAA = 4-fumarylacetoacetate(2-)
  maleylacetoacetate isomerase = any of LOC100833443, LOC100832817, LOC100821634
Followed by: step 5

Step 5. Fumarylacetoacetase
Inputs: H2O + 4FAA
Outputs: fumarate + ACA
Takes place in: mitochondrion
Catalysed by: fumarylacetoacetase, fumarylacetoacetase activity (EC 3.7.1.2)
Where:
  fumarate = fumaric acid
  ACA = acetoacetic acid
  fumarylacetoacetase = any of LOC100832416, LOC100826040

Step 6. Tyrosine aminotransferase
Inputs: L-Tyr [plastid] + 2OG [plastid stroma]
Outputs: L-Glu [plastid stroma] + p-hydroxyphenylpyruvate [plastid]
Catalysed by: LOC100830498 [plastid], L-tyrosine:2-oxoglutarate transaminase activity (EC 2.6.1.5)
Where:
  p-hydroxyphenylpyruvate = 4-hydroxyphenylpyruvic acid

Members (12): LOC100821634, LOC100822209, LOC100823907, LOC100825535, LOC100826040, LOC100828620, LOC100830498, LOC100832416, LOC100832817, LOC100833443, LOC100841166, LOC100841334